Pyridoxine 5'-phosphate biosynthesis in Chlorobaculum limnaeum

Class: Cofactor biosynthesis. Proteins placed by automatic annotation (unreviewed entries).

Sub-pathway: pyridoxine 5'-phosphate from D-erythrose 4-phosphate
Step 5 of 5: pyridoxine 5'-phosphate synthase (EC 2.6.99.2). Genes: pdxJ (BIU88_01605, A0A1D8D3X2)
  3-amino-2-oxopropyl phosphate + 1-deoxy-D-xylulose 5-phosphate = pyridoxine 5'-phosphate + phosphate + 2 H2O + H(+) [RHEA:15265]
